A KEGG organism pathway
Organism: Rhinolophus hipposideros (lesser horseshoe bat) (Eukaryotes > Animals > Mammals > Chiroptera)
Derived from the reference map by orthology, which does not show that the pathway is active here.
Only part of this genome's gene assignments is listed here.

## Reaction sequence 1 (genes listed for only part of it)
(1) Propanoyl-CoA <=> Propenoyl-CoA. Propanoyl-CoA + Oxygen <=> Propenoyl-CoA + Hydrogen peroxide (R12356, EC 1.3.3.6). Catalysed by acyl-CoA oxidase: ACOX1 (308488154), ACOX3 (308503105).
(2) Propenoyl-CoA <=> 3-Hydroxypropionyl-CoA. 3-Hydroxypropionyl-CoA <=> Propenoyl-CoA + H2O (R03045, EC 4.2.1.17). Catalysed by enoyl-CoA hydratase: ECHS1 (308508377); enoyl-CoA hydratase / 3-hydroxyacyl-CoA dehydrogenase / 3,2-trans-enoyl-CoA isomerase: EHHADH (308507154); enoyl-CoA hydratase / long-chain 3-hydroxyacyl-CoA dehydrogenase: HADHA (308505869).
(3) 3-Hydroxypropionyl-CoA <=> 3-Hydroxypropanoate. 3-Hydroxypropanoate + CoA <=> 3-Hydroxypropionyl-CoA + H2O (R03158, EC 3.1.2.4). Catalysed by 3-hydroxyisobutyryl-CoA hydrolase: HIBCH (308499176).
(4) 3-Hydroxypropanoate <=> 3-Oxopropanoate. Reaction R01608.
(5) 3-Oxopropanoate => Acetyl-CoA. Reaction R00705 or R00706.

## Further reactions
  Carnosine => beta-Alanine + L-Histidine. Carnosine + H2O <=> beta-Alanine + L-Histidine (R01166, EC 3.4.13.20). Catalysed by beta-Ala-His dipeptidase: CNDP1 (308510080).
  beta-Alanyl-N(pi)-methyl-L-histidine => beta-Alanine. beta-Alanyl-N(pi)-methyl-L-histidine + H2O <=> beta-Alanine + N(pi)-Methyl-L-histidine (R03288, EC 3.4.13.20). Catalysed by beta-Ala-His dipeptidase: CNDP1.
  L-Aspartate => beta-Alanine. L-Aspartate <=> beta-Alanine + CO2 (R00489, EC 4.1.1.15). Catalysed by glutamate decarboxylase: GAD1 (308499271), GAD2 (308502263).
  Malonyl-CoA => Acetyl-CoA. Malonyl-CoA <=> Acetyl-CoA + CO2 (R00233, EC 4.1.1.9). Catalysed by malonyl-CoA decarboxylase: MLYCD (308490325).
  3-Ureidopropionate <=> beta-Alanine. 3-Ureidopropionate + H2O <=> beta-Alanine + CO2 + Ammonia (R00905, EC 3.5.1.6). Catalysed by beta-ureidopropionase: UPB1 (308492668).
  3-Aminopropanal => beta-Alanine. 3-Aminopropanal + NAD+ + H2O <=> beta-Alanine + NADH + H+ (R00904, EC 1.2.1.3). Catalysed by aldehyde dehydrogenase family 9 member A1: ALDH9A1 (308487756).
  4-Aminobutyraldehyde => 4-Aminobutanoate. 4-Aminobutyraldehyde + NAD+ + H2O <=> 4-Aminobutanoate + NADH + H+ (R02549, EC 1.2.1.3). Catalysed by aldehyde dehydrogenase family 9 member A1: ALDH9A1.
  1,3-Diaminopropane => 3-Aminopropanal. 1,3-Diaminopropane + Oxygen + H2O <=> 3-Aminopropanal + Ammonia + Hydrogen peroxide (R03139, EC 1.4.3.21). Catalysed by primary-amine oxidase: AOC2 (308488080), AOC3 (308488719), LOC308488741 (308488741).

Name of this pathway: beta-Alanine metabolism - Rhinolophus hipposideros (lesser horseshoe bat)
KEGG pathway rhii00410
Class: Metabolism > Metabolism of other amino acids
